Organism: Peptacetobacter hiranonis DSM 13275, genome GCF_008151785.1 (Clostridia); 32 of 33 orthologous groups of one pathway present.

- RplA, Ribosomal protein L1 (COG0081): KGNDJEFE_RS00305 (WP_006440486.1, 232 aa)
- RplB, Ribosomal protein L2 (COG0090): KGNDJEFE_RS00240 (WP_006440499.1, 276 aa)
- RplC, Ribosomal protein L3 (COG0087): KGNDJEFE_RS00255 (WP_006440496.1, 209 aa)
- RplD, Ribosomal protein L4 (COG0088): KGNDJEFE_RS00250 (WP_006440497.1, 207 aa)
- RplE, Ribosomal protein L5 (COG0094): KGNDJEFE_RS00195 (WP_006440508.1, 180 aa)
- RplF, Ribosomal protein L6P/L9E (COG0097): KGNDJEFE_RS00180 (WP_006440512.1, 180 aa)
- RplI, Ribosomal protein L9 (COG0359): KGNDJEFE_RS01060 (WP_006440975.1, 150 aa)
- RplJ, Ribosomal protein L10 (COG0244): KGNDJEFE_RS00300 (WP_006440487.1, 166 aa)
- RplK, Ribosomal protein L11 (COG0080): KGNDJEFE_RS00310 (WP_006440485.1, 141 aa)
- RplL, Ribosomal protein L7/L12 (COG0222): KGNDJEFE_RS00295 (WP_006440488.1, 121 aa)
- RplM, Ribosomal protein L13 (COG0102): KGNDJEFE_RS00085 (WP_006440531.1, 142 aa)
- RplN, Ribosomal protein L14 (COG0093): KGNDJEFE_RS00205 (WP_006440506.1, 122 aa)
- RplO, Ribosomal protein L15 (COG0200): KGNDJEFE_RS00160 (WP_006440517.1, 147 aa)
- RplP, Ribosomal protein L16/L10AE (COG0197): KGNDJEFE_RS00220 (WP_040410589.1, 142 aa)
- RplQ, Ribosomal protein L17 (COG0203): KGNDJEFE_RS00110 (WP_006440526.1, 113 aa)
- RplR, Ribosomal protein L18 (COG0256): KGNDJEFE_RS00175 (WP_040410591.1, 122 aa)
- RplS, Ribosomal protein L19 (COG0335): KGNDJEFE_RS07550 (WP_040410422.1, 117 aa)
- RplT, Ribosomal protein L20 (COG0292): KGNDJEFE_RS09905 (WP_006440756.1, 118 aa)
- RplU, Ribosomal protein L21 (COG0261): KGNDJEFE_RS09480 (WP_006440834.1, 103 aa)
- RplV, Ribosomal protein L22 (COG0091): KGNDJEFE_RS00230 (WP_006440501.1, 110 aa)
- RplW, Ribosomal protein L23 (COG0089): KGNDJEFE_RS00245 (WP_270840168.1, 97 aa)
- RplX, Ribosomal protein L24 (COG0198): KGNDJEFE_RS00200 (WP_006440507.1, 101 aa)
- RpmA, Ribosomal protein L27 (COG0211): KGNDJEFE_RS09470 (WP_040410667.1, 96 aa)
- RpmB, Ribosomal protein L28 (COG0227): KGNDJEFE_RS04475 (WP_006440038.1, 62 aa)
- RpmC, Ribosomal protein L29 (COG0255): KGNDJEFE_RS00215 (WP_006440504.1, 67 aa)
- RpmD, Ribosomal protein L30/L7E (COG1841): KGNDJEFE_RS00165 (WP_006440516.1, 61 aa)
- RpmE, Ribosomal protein L31 (COG0254): KGNDJEFE_RS11340 (WP_040410747.1, 66 aa)
- RpmF, Ribosomal protein L32 (COG0333): KGNDJEFE_RS04540 (WP_006440051.1, 58 aa)
- RpmG, Ribosomal protein L33 (COG0267): KGNDJEFE_RS00325 (WP_006440482.1, 49 aa)
- RpmH, Ribosomal protein L34 (COG0230): KGNDJEFE_RS00920 (WP_006440948.1, 44 aa)
- RpmI, Ribosomal protein L35 (COG0291): KGNDJEFE_RS09910 (WP_006440755.1, 65 aa)
- RpmJ, Ribosomal protein L36 (COG0257): KGNDJEFE_RS00135 (WP_002509257.1, 37 aa)
Not found in this genome: RplY (COG1825)

Pathway or system: Ribosome 50S subunit.
